Nitrate reduction (assimilation) in Leptospira terpstrae serovar Hualin str. LT 11-33 = ATCC 700639

Class: Nitrogen metabolism. Proteins placed by automatic annotation (unreviewed entries).

Other members. Genes: nirB (LEP1GSC203_0685, N1VM54)
